EMBL GEMs Flavobacterium crassostreae LPB0076: Folate Metabolism
Organism: Flavobacterium crassostreae LPB0076
7 reactions and 4 genes.
The model file names no subsystems; reactions are grouped by the subsystem or pathway that their identifiers have in BiGG, VMH, KEGG or MetaCyc, so a group may be only a fragment of its pathway.

- ATP + Formate + 5,6,7,8-Tetrahydrofolate -> 10-Formyltetrahydrofolate + ADP + Phosphate in the cytosol. Formate-tetrahydrofolate ligase (EC 6.3.4.3), encoded by WP_066333833.1.
- H2O + 5,10-Methenyltetrahydrofolate <-> 10-Formyltetrahydrofolate + H+ in the cytosol. Methenyltetrahydrofolate cyclohydrolase (EC 3.5.4.9), encoded by WP_066333833.1.
- Glycolaldehyde + H2O + NAD+ -> Glycolate + 2 H+ + NADH in the cytosol. Glycolaldehyde dehydrogenase (EC 1.2.1.21), encoded by WP_066336990.1.
- 5,10-Methylenetetrahydrofolate + NADP+ <-> 5,10-Methenyltetrahydrofolate + NADPH in the cytosol. Methylenetetrahydrofolate dehydrogenase (NADP) (EC 1.5.1.5), encoded by WP_066333833.1.
- H2O + 5,10-Methenyltetrahydrofolate -> 5-Formyltetrahydrofolate + H+ in the cytosol. Tetrahydrofolate aminomethyltransferase (EC 2.1.2.10), encoded by WP_066335747.1.
- 5-Formyltetrahydrofolate + H+ -> H2O + 5,10-Methenyltetrahydrofolate in the cytosol. Aminomethyltransferase (EC 2.1.2.10), encoded by WP_066333138.1.
- 5-Formyltetrahydrofolate + ATP -> ADP + 5,10-Methenyltetrahydrofolate + Phosphate in the cytosol. 5 formethyltetrahydrofolate cyclo ligase (EC 6.3.3.2), encoded by WP_066333138.1.

Genes: WP_066333138.1, WP_066333833.1, WP_066336990.1, WP_066335747.1